A KEGG organism pathway
Organism: Celeribacter marinus (Prokaryotes > Bacteria > Alphaproteobacteria > Celeribacter)
Projected from a reference pathway through KEGG orthologs, so not all of it need apply to this organism.

## Reactions
L-Aspartate => 4-Phospho-L-aspartate. ATP + L-Aspartate <=> ADP + 4-Phospho-L-aspartate (R00480, EC 2.7.2.4). Catalysed by aspartate kinase: IMCC12053_2655.
Sulfate => Adenylyl sulfate. ATP + Sulfate <=> Diphosphate + Adenylyl sulfate (R00529, EC 2.7.7.4). Catalysed by sulfate adenylyltransferase: IMCC12053_1111.
Pyruvate + L-Aspartate 4-semialdehyde => (2S,4S)-4-Hydroxy-2,3,4,5-tetrahydrodipicolinate. L-Aspartate 4-semialdehyde + Pyruvate <=> (2S,4S)-4-Hydroxy-2,3,4,5-tetrahydrodipicolinate + H2O (R10147, EC 4.3.3.7). Catalysed by 4-hydroxy-tetrahydrodipicolinate synthase: IMCC12053_1381, IMCC12053_1573.
(2S,4S)-4-Hydroxy-2,3,4,5-tetrahydrodipicolinate => 2,3,4,5-Tetrahydrodipicolinate. 2,3,4,5-Tetrahydrodipicolinate + NAD+ + H2O <=> (2S,4S)-4-Hydroxy-2,3,4,5-tetrahydrodipicolinate + NADH + H+ (R04198, EC 1.17.1.8). Catalysed by 4-hydroxy-tetrahydrodipicolinate reductase: IMCC12053_1951.
(2S,4S)-4-Hydroxy-2,3,4,5-tetrahydrodipicolinate => 2,3,4,5-Tetrahydrodipicolinate. 2,3,4,5-Tetrahydrodipicolinate + NADP+ + H2O <=> (2S,4S)-4-Hydroxy-2,3,4,5-tetrahydrodipicolinate + NADPH + H+ (R04199, EC 1.17.1.8). Catalysed by 4-hydroxy-tetrahydrodipicolinate reductase: IMCC12053_1951.

## Other genes on the map
IMCC12053_1623: aspartate-semialdehyde dehydrogenase [K00133; EC 1.2.1.11]

The pathway described above: Monobactam biosynthesis - Celeribacter marinus
KEGG pathway cmar00261
Class: Metabolism > Biosynthesis of other secondary metabolites
